Ethanolamine degradation in Vibrio caribbeanicus ATCC BAA-2122

Class: Amine and polyamine degradation. Proteins placed by automatic annotation (unreviewed entries).

Member: ethanolamine ammonia-lyase (EC 4.3.1.7). Genes: eutB (VIBC2010_02985, E3BI93), eutC (VIBC2010_02990, E3BI94)
  ethanolamine = acetaldehyde + NH4(+) [RHEA:15313]
